FoF1-type ATP synthase in Stutzerimonas stutzeri A1501

Genome GCF_000013785.1 (Gammaproteobacteria); 9 of 12 orthologous groups present.

- AtpA, FoF1-type ATP synthase, alpha subunit (COG0056; EC 7.1.2.2): PST_RS20885 (WP_011915193.1, 514 aa)
- AtpD, FoF1-type ATP synthase, beta subunit (COG0055; EC 7.1.2.2): PST_RS20875 (WP_011915191.1, 458 aa)
- AtpG, FoF1-type ATP synthase, gamma subunit (COG0224; EC 7.1.2.2): PST_RS20880 (WP_011915192.1, 288 aa)
- AtpH, FoF1-type ATP synthase, delta subunit (COG0712; EC 7.1.2.2): PST_RS20890 (WP_011915194.1, 178 aa)
- AtpC, FoF1-type ATP synthase, epsilon subunit (COG0355; EC 7.1.2.2): PST_RS20870 (WP_020308359.1, 142 aa)
- AtpB, FoF1-type ATP synthase, membrane subunit a (COG0356; EC 7.1.2.2): PST_RS20905 (WP_011915196.1, 290 aa)
- AtpF, FoF1-type ATP synthase, membrane subunit b or b' (COG0711; EC 7.1.2.2): PST_RS20895 (WP_011915195.1, 156 aa)
- AtpE, FoF1-type ATP synthase, membrane subunit c/Archaeal/vacuolar-type H+-ATPase, subunit K (COG0636; EC 7.1.2.2): PST_RS20900 (WP_003290909.1, 75 aa)
- AtpI, FoF1-type ATP synthase accessory protein AtpI (COG3312; EC 7.1.2.2): PST_RS20910 (WP_080505067.1, 132 aa)
Not found in this genome: AtpZ (COG5336), Atp1 (COG5756), AtpR (COG5757)
